Organism: Lactococcus cremoris subsp. cremoris MG1363. Proteins placed by automatic annotation (unreviewed entries).

Sub-pathway: 2-oxobutanoate from L-threonine
Step 1 of 1: threonine ammonia-lyase (EC 4.3.1.19). Genes: ilvA (llmg_1276, A2RKQ5)
  L-threonine = 2-oxobutanoate + NH4(+) [RHEA:22108]

Sub-pathway: L-isoleucine from 2-oxobutanoate
Step 1 of 4: acetolactate synthase (EC 2.2.1.6). Genes: ilvN (llmg_1278, A2RKQ7), ilvB (llmg_1279, A2RKQ8)
  2 pyruvate + H(+) = (2S)-2-acetolactate + CO2 [RHEA:25249]
Step 4 of 4: branched-chain-amino-acid transaminase (EC 2.6.1.42). Genes: ilvE (llmg_1181, A2RKG4)
  L-isoleucine + 2-oxoglutarate = (S)-3-methyl-2-oxopentanoate + L-glutamate [RHEA:24801]
  L-valine + 2-oxoglutarate = 3-methyl-2-oxobutanoate + L-glutamate [RHEA:24813]
  L-leucine + 2-oxoglutarate = 4-methyl-2-oxopentanoate + L-glutamate [RHEA:18321]

Pathway: L-isoleucine biosynthesis (amino-acid biosynthesis) in Lactococcus cremoris subsp. cremoris MG1363.
